Gut microbiome atlas model msp_0298: genome-scale metabolic model of unclassified Christensenellaceae-Catabacteriaceae (metagenomic species pangenome msp_0298)
An automatically built model of a metagenomic species pangenome from the Human Gut Microbiome Atlas. It has no gene rules.

The model has 1345 reactions, 1365 metabolites and 0 genes. Metabolites by compartment: cytosol 1221, boundary 143, extracellularC 1.
The model file names no subsystems; reactions are grouped by the subsystem or pathway that their identifiers have in BiGG, VMH, KEGG or MetaCyc, so a group may be only a fragment of its pathway.

Subsystems (reactions, genes):
- Reactions with no subsystem: 411, 0
- Transport: 155, 0
- Exchange and demand reactions: 135, 0
- Purine metabolism: 61, 0
- Pyrimidine metabolism: 44, 0
- Cysteine and methionine metabolism: 19, 0
- Fatty acid biosynthesis: 18, 0
- Aminoacyl-tRNA biosynthesis: 18, 0
- Starch and sucrose metabolism: 17, 0
- Glycine, serine and threonine metabolism: 17, 0
- Galactose metabolism: 17, 0
- Terpenoid backbone biosynthesis: 16, 0
- Glycolysis / Gluconeogenesis: 15, 0
- Amino sugar and nucleotide sugar metabolism: 14, 0
- Porphyrin and chlorophyll metabolism: 14, 0
- Arginine and proline metabolism: 14, 0
- Nicotinate and nicotinamide metabolism: 13, 0
- Glycerophospholipid metabolism: 13, 0
- Glycerolipid metabolism: 13, 0
- Pentose phosphate pathway: 13, 0
- Drug metabolism - other enzymes: 13, 0
- Alanine, aspartate and glutamate metabolism: 12, 0
- Pentose and glucuronate interconversions: 11, 0
- Fructose and mannose metabolism: 11, 0
- Steroid hormone biosynthesis: 11, 0
- Lysine biosynthesis: 11, 0
- Phenylalanine, tyrosine and tryptophan biosynthesis: 10, 0
- Ubiquinone and other terpenoid-quinone biosynthesis: 9, 0
- Pantothenate and CoA biosynthesis: 8, 0
- Thiamine metabolism: 8, 0
- Butanoate metabolism: 8, 0
- Primary bile acid biosynthesis: 8, 0
- Peptidoglycan biosynthesis: 8, 0
- Chloroalkane and chloroalkene degradation: 8, 0
- One carbon pool by folate: 7, 0
- Histidine metabolism: 7, 0
- Pyruvate metabolism: 6, 0
- Phenylalanine metabolism: 6, 0
- Glyoxylate and dicarboxylate metabolism: 6, 0
- Selenocompound metabolism: 6, 0
- Chlorocyclohexane and chlorobenzene degradation: 6, 0
- Riboflavin metabolism: 5, 0
- Citrate cycle (TCA cycle): 5, 0
- Tryptophan metabolism: 5, 0
- Tyrosine metabolism: 5, 0
- Benzoate degradation: 5, 0
- Vitamin B6 metabolism: 4, 0
- Streptomycin biosynthesis: 4, 0
- Methane metabolism: 4, 0
- Ascorbate and aldarate metabolism: 4, 0
- Sphingolipid metabolism: 4, 0
- D-Glutamine and D-glutamate metabolism: 3, 0
- Glutathione metabolism: 3, 0
- Valine, leucine and isoleucine biosynthesis: 3, 0
- Biotin metabolism: 3, 0
- Inositol phosphate metabolism: 3, 0
- Nitrotoluene degradation: 3, 0
- Taurine and hypotaurine metabolism: 2, 0
- D-Alanine metabolism: 2, 0
- Synthesis and degradation of ketone bodies: 2, 0
- Propanoate metabolism: 2, 0
- Carbon fixation in photosynthetic organisms: 2, 0
- Cyanoamino acid metabolism: 2, 0
- Lysine degradation: 2, 0
- Butirosin and neomycin biosynthesis: 2, 0
- Biosynthesis of ansamycins: 2, 0
- Naphthalene degradation: 2, 0
- Fatty Acid Degradation: 2, 0
- Ether lipid metabolism: 2, 0
- (aminomethyl)phosphonate degradation: 1, 0
- pyruvate fermentation to acetate and lactate I: 1, 0
- superoxide radicals degradation: 1, 0
- glucose and glucose-1-phosphate degradation: 1, 0
- Carbon fixation pathways in prokaryotes: 1, 0
- Sulfur metabolism: 1, 0
- sorbitol biosynthesis II: 1, 0
- beta-Alanine metabolism: 1, 0
- choline-O-sulfate degradation: 1, 0
- 4-hydroxyphenylacetate degradation: 1, 0
- sedoheptulose bisphosphate bypass: 1, 0
- Caprolactam degradation: 1, 0
- L-lysine biosynthesis I: 1, 0
- Aminobenzoate degradation: 1, 0
- superpathway of seleno-compound metabolism: 1, 0
- Valine, leucine and isoleucine degradation: 1, 0
- D-Arginine and D-ornithine metabolism: 1, 0
- Folate biosynthesis: 1, 0
- lactose degradation II: 1, 0
- Phenylpropanoid biosynthesis: 1, 0
- Polycyclic aromatic hydrocarbon degradation: 1, 0
- Limonene and pinene degradation: 1, 0
- glycine betaine biosynthesis IV (from glycine): 1, 0
- long-chain fatty acid activation: 1, 0
- N-Glycan biosynthesis: 1, 0
- S-adenosyl-L-methionine cycle I: 1, 0
- Glycosphingolipid biosynthesis - ganglio series: 1, 0
- Penicillin and cephalosporin biosynthesis: 1, 0
- vancomycin resistance I: 1, 0
- Biosynthesis of unsaturated fatty acids: 1, 0
- Geraniol degradation: 1, 0
- spermine and spermidine degradation I: 1, 0
- superpathway of phospholipid biosynthesis I (bacteria): 1, 0
- fructoselysine and psicoselysine degradation: 1, 0
- Flavone and flavonol biosynthesis: 1, 0
- 1,5-anhydrofructose degradation: 1, 0
- Retinol metabolism: 1, 0
- Drug metabolism - cytochrome P450: 1, 0
- Phosphonate and phosphinate metabolism: 1, 0
- ATP biosynthesis: 1, 0
- L-leucine degradation I: 1, 0

Biomass reaction Biomass_Bacteria: 54.613 H2O + 59.98 ATP + 0.001787 NAD + 4.5e-05 NADH + 0.000335 NADPH + 0.000112 NADP + 0.000168 CoA + 0.01128 NH3 + 0.000223 FAD + 0.000223 Pyridoxal phosphate + 0.000223 S-Adenosyl-L-methionine + 0.000279 Acetyl-CoA + 0.2557 L-Glutamate + 0.000223 Heme + 0.003008 Mn2+ + 0.5953 Glycine + 0.003008 Zn2+ + 0.4991 L-Alanine + 0.2091 GTP + 0.3334 L-Lysine + 0.2342 L-Aspartate + 0.000223 GSH + 0.00376 Sulfate + 0.2874 L-Arginine + 0.1298 CTP + 0.2557 L-Glutamine + 0.2097 L-Serine + 0.000223 TPP + 0.003008 Cu2+ + 0.1493 L-Methionine + 0.1401 UTP + 0.004512 Ca2+ + 0.05523 L-Tryptophan + 0.18 L-Phenylalanine + 0.134 L-Tyrosine + 3.1e-05 Malonyl-CoA + 9.8e-05 Succinyl-CoA + 0.08899 L-Cysteine + 0.000223 Tetrahydrofolate + 0.004512 Cl- + 0.4378 L-Leucine + 0.02481 dATP + 0.03327 Putrescine + 0.0921 L-Histidine + 0.000223 5-10-Methylenetetrahydrofolate + 0.2148 L-Proline + 0.2342 L-Asparagine + 0.003008 Co2+ + 0.4119 L-Valine + 0.2465 L-Threonine + 0.000223 10-Formyltetrahydrofolate + 0.000223 Chorismate + 0.000223 Riboflavin + 0.02561 dGTP + 0.007519 Mg + 0.006744 Spermidine + 0.2823 L-Isoleucine + 0.000223 5-Methyltetrahydrofolate + 0.02561 dCTP + 0.02481 TTP + 0.000223 Siroheme + 5.5e-05 Bactoprenyl diphosphate + 0.006767 Fe2+ + 0.006767 fe3 + 0.001345 two linked disacharide tripeptide murein units (uncrosslinked, middle of chain) + 0.000605 two disacharide linked murein units, tripeptide crosslinked tetrapeptide (A2pm->D-ala) (middle of chain) + 0.005381 two linked disacharide tetrapeptide murein units (uncrosslinked, middle of chain) + 0.005448 two disacharide linked murein units, tetrapeptide corsslinked tetrapeptide (A2pm->D-ala) (middle of chain) + 0.000673 three disacharide linked murein units (tetrapeptide crosslinked tetrapeptide (A2pm->D-ala) & tetrapeptide corsslinked tetrapeptide (A2pm->D-ala)) (middle of chain) => 59.81 ADP + 58.8062 Phosphate + 0.7498 PPi + 59.81 H+ + Biomass